A KEGG organism pathway
Organism: Streptomyces halobius (Prokaryotes > Bacteria > Actinomycetota > Streptomyces)
The steps and any description are KEGG's general ones. This genome's genes are matched to them by orthology.
Only part of this genome's gene assignments is listed here.

Reactions:
  Malonyl-CoA => Dodecanoyl-[acyl-carrier protein]. Malonyl-CoA + Acetyl-CoA <=> Dodecanoyl-[acyl-carrier protein] (R11671). Catalysed by 3-oxoacyl-[acyl-carrier protein] reductase: K9S39_02740, K9S39_08240, K9S39_10960, K9S39_12275, K9S39_16230, K9S39_19695, K9S39_20805, K9S39_33760, fabG (K9S39_33855), fabG (K9S39_37845), K9S39_40165; [acyl-carrier-protein] S-malonyltransferase: K9S39_30190.

The pathway described above: Prodigiosin biosynthesis - Streptomyces halobius
KEGG pathway shau00333
Class: Metabolism > Biosynthesis of other secondary metabolites
